Exchange and demand reactions in Schizosaccharomyces pombe
Subsystem of ecModel_batch_improved (Yeast-Species-GEMs, ec_Schizosaccharomyces_pombe_GEM), a genome-scale metabolic model of Schizosaccharomyces pombe. It holds 495 reactions.

Boundary reactions, extracellular, leaves the system: (1->3)-beta-D-glucan; (R)-carnitine; (R)-lactate; (R)-mevalonate; (R)-pantothenate; (R,R)-2,3-butanediol; (S)-3-methyl-2-oxopentanoate; (S)-lactate; (S)-malate; 1-(sn-glycero-3-phospho)-1D-myo-inositol; 1-acylglycerophosphocholine; 2'-deoxyadenosine; 2'-deoxyguanosine; 2'-deoxyinosine; 2'-deoxyuridine; 2-isopropylmalate; 2-methylbutanal; 2-methylbutanol; 2-methylbutyl acetate; 2-oxoglutarate; 2-phenylethanol; 3-methylbutanal; 4-aminobenzoate; 5-aminolevulinate; 5-formyltetrahydrofolic acid; 7,8-diaminononanoate; 8-amino-7-oxononanoate; 9H-xanthine; acetaldehyde; acetate; adenine; adenosine 3',5'-bismonophosphate; adenosine; allantoate; allantoin; trehalose; alpha-D-glucosamine 6-phosphate; ammonium; biotin; carbon dioxide; choline; citrate; cytidine; cytosine; D-arabinose; D-fructose; D-galactose; D-galacturonate; D-glucitol; D-mannose; D-ribose; D-xylose; decanoate; deoxycytidine; dTTP; episterol; ergosterol; ethanol; ethanolamine; ethyl acetate; fecosterol; FMN; folate; formate; fumarate; gamma-aminobutyrate; glutathione disulfide; glutathione; glycerol; L-glycine; glycolaldehyde; glyoxylate; guanine; guanosine; H+; hexadecanal; hypoxanthine; indol-3-ylacetaldehyde; inosine; iron(2+); isoamyl acetate; isoamylol; isobutanol; isobutyl acetate; isobutyraldehyde; L-alanine; L-arabinitol; L-arabinose; L-arginine; L-asparagine; L-aspartate; L-cysteine; L-glucitol; L-glutamate; L-glutamine; L-histidine; L-homoserine; L-isoleucine; L-leucine; L-lysine; L-methionine; L-phenylalanine; L-proline; L-serine; L-sorbose; L-threonine; L-tryptophan; L-tyrosine; L-valine; lanosterol; laurate; maltose; myo-inositol; N,N'-diformyldityrosine; nicotinate; NMN; octanoate; ornithine; oxaloacetate; palmitate; palmitoleate; pectin; phenethyl acetate; phenylacetaldehyde; phosphate; potassium; putrescine; pyridoxine; pyruvate; riboflavin; S-adenosyl-L-methionine; S-methyl-L-methionine; sn-glycero-3-phosphocholine; sodium; spermidine; spermine; stearate; succinate; sucrose; sulphate; sulphite; taurine; TDP; thiamine; TMP; thymidine; tryptophol; uracil; urea; uridine.

Boundary reactions, extracellular, leaves the system: H2O; xanthosine; xylitol; zymosterol; 14-demethyllanosterol; ergosta-5,7,22,24(28)-tetraen-3beta-ol; butyrate; hexanoate; oleate; myristate; raffinose; melibiose; cysteamine; methanol; Ala-Gly; 3-oxalomalate(3-); 6-O-alpha-D-glucopyranosyl-D-fructofuranose; 5-dehydro-D-gluconate; D-tagatose; turanose; D-glucose 6-phosphate; alpha-maltotriose; D-glucose 1-phosphate; methyl alpha-D-glucopyranoside; D-Glucosamine; glycerone; Ala-Gln; Ala-Leu; Gly-Gln; Ala-His; Gly-Asn; Ala-Glu; Gly-Met; Ala-Asp; Gly-Glu; Ala-Thr; Met-Ala; L-citrulline; 2-aminobutanoate; choline phosphate; glycerol 1-phosphate; 2-phospho-D-glyceric acid; GMP; 3-phospho-serine; O-phosphonatooxy-D-serine(2-); diphosphate; triphosphate; phosphoenolpyruvate; N(omega)-phospho-L-arginine; carbamoyl phosphate; O-phosphoethanolamine; cysteamine S-phosphate; guanosine 2'-monophosphate; glycerol 2-phosphate(2-); 3'-GMP; 2-phosphoglycolate; 6-phospho-D-gluconate; D-mannose 6-phosphate; 2',3'-cyclic GMP; O(4)-phospho-L-tyrosine; O-phospho-L-threonine; 3-phosphonato-D-glycerate(3-); adenosine 2'-phosphate; 3'-AMP; 2',3'-cyclic AMP; D-mannose 1-phosphate; AMP; N(alpha)-acetyl-L-methionine; L-Methionine S-oxide; 3-sulfino-L-alanine; N-acetyl-L-cysteine; L-cysteate; 2-hydroxyethane-1-sulfonate; acetoacetate; N-acetyl-L-glutamate; UMP; CMP; thymidine 5'-monophosphate; thymidine 3'-monophosphate; cytidine 2'-phosphate; uridine 2'-phosphate; 3'-UMP; 2',3'-cyclic CMP; 2',3'-cyclic UMP; chloride; Cu2(+); Mn(2+); Zn(2+); Mg(2+); Ca(2+).

Boundary reactions, extracellular, closed by default: bicarbonate; D-glucose; oxygen; (1->3)-beta-D-glucan; (R)-carnitine; (R)-lactate; (R)-mevalonate; (R)-pantothenate; (R,R)-2,3-butanediol; (S)-3-methyl-2-oxopentanoate; (S)-lactate; (S)-malate; 1-(sn-glycero-3-phospho)-1D-myo-inositol; 1-acylglycerophosphocholine; 2'-deoxyadenosine; 2'-deoxyguanosine; 2'-deoxyinosine; 2'-deoxyuridine; 2-isopropylmalate; 2-methylbutanal; 2-methylbutanol; 2-methylbutyl acetate; 2-oxoglutarate; 2-phenylethanol; 3-methylbutanal; 4-aminobenzoate; 5-aminolevulinate; 5-formyltetrahydrofolic acid; 7,8-diaminononanoate; 8-amino-7-oxononanoate; 9H-xanthine; acetaldehyde; acetate; adenine; adenosine 3',5'-bismonophosphate; adenosine; allantoate; allantoin; trehalose; alpha-D-glucosamine 6-phosphate; bicarbonate; biotin; carbon dioxide; choline; citrate; cytidine; cytosine; D-arabinose; D-fructose; D-galactose; D-galacturonate; D-glucitol; D-mannose; D-ribose; D-xylose; decanoate; deoxycytidine; dTTP; episterol; ergosterol; ethanol; ethanolamine; ethyl acetate; fecosterol; FMN; folate; formate; fumarate; gamma-aminobutyrate; glutathione disulfide; glutathione; glycerol; L-glycine; glycolaldehyde; glyoxylate; guanine; guanosine; hexadecanal; hypoxanthine; indol-3-ylacetaldehyde; inosine; isoamyl acetate; isoamylol; isobutanol; isobutyl acetate; isobutyraldehyde; L-alanine; L-arabinitol; L-arabinose; L-arginine; L-asparagine; L-aspartate; L-cysteine; L-glucitol; L-glutamate; L-glutamine; L-histidine; L-homoserine; L-isoleucine; L-leucine; L-lysine; L-methionine; L-phenylalanine; L-proline; L-serine; L-sorbose; L-threonine; L-tryptophan; L-tyrosine; L-valine; lanosterol; laurate; maltose; myo-inositol; N,N'-diformyldityrosine; nicotinate; NMN; octanoate; ornithine; oxaloacetate; palmitate; palmitoleate; pectin; phenethyl acetate; phenylacetaldehyde; putrescine; pyridoxine; pyruvate; riboflavin; S-adenosyl-L-methionine; S-methyl-L-methionine; sn-glycero-3-phosphocholine; spermidine; spermine; stearate; succinate; sucrose; sulphite; taurine; TDP; thiamine; TMP; thymidine; tryptophol; uracil; urea; uridine; xanthosine; xylitol; zymosterol.

Boundary reactions, extracellular, closed by default: 14-demethyllanosterol; ergosta-5,7,22,24(28)-tetraen-3beta-ol; butyrate; hexanoate; oleate; myristate; raffinose; melibiose; cysteamine; methanol; Ala-Gly; 3-oxalomalate(3-); 6-O-alpha-D-glucopyranosyl-D-fructofuranose; 5-dehydro-D-gluconate; D-tagatose; turanose; D-glucose 6-phosphate; alpha-maltotriose; D-glucose 1-phosphate; methyl alpha-D-glucopyranoside; D-Glucosamine; glycerone; Ala-Gln; Ala-Leu; Gly-Gln; Ala-His; Gly-Asn; Ala-Glu; Gly-Met; Ala-Asp; Gly-Glu; Ala-Thr; Met-Ala; L-citrulline; 2-aminobutanoate; choline phosphate; glycerol 1-phosphate; 2-phospho-D-glyceric acid; GMP; 3-phospho-serine; O-phosphonatooxy-D-serine(2-); diphosphate; triphosphate; phosphoenolpyruvate; N(omega)-phospho-L-arginine; carbamoyl phosphate; O-phosphoethanolamine; cysteamine S-phosphate; guanosine 2'-monophosphate; glycerol 2-phosphate(2-); 3'-GMP; 2-phosphoglycolate; 6-phospho-D-gluconate; D-mannose 6-phosphate; 2',3'-cyclic GMP; O(4)-phospho-L-tyrosine; O-phospho-L-threonine; 3-phosphonato-D-glycerate(3-); adenosine 2'-phosphate; 3'-AMP; 2',3'-cyclic AMP; D-mannose 1-phosphate; AMP; N(alpha)-acetyl-L-methionine; L-Methionine S-oxide; 3-sulfino-L-alanine; N-acetyl-L-cysteine; L-cysteate; 2-hydroxyethane-1-sulfonate; acetoacetate; N-acetyl-L-glutamate; UMP; CMP; thymidine 5'-monophosphate; thymidine 3'-monophosphate; cytidine 2'-phosphate; uridine 2'-phosphate; 3'-UMP; 2',3'-cyclic CMP; 2',3'-cyclic UMP.

Boundary reactions, cytoplasm, leaves the system: biomass.

Boundary reactions, cytoplasm, closed by default: lipid backbone; lipid chain; biomass; lipid backbone; lipid chain; cofactor.

Boundary reactions, cytoplasm, enters the system: cofactor; prot_pool.

Boundary reactions, extracellular, enters the system: ammonium; D-glucose; H+; iron(2+); oxygen; phosphate; potassium; sodium; sulphate; H2O; chloride; Cu2(+); Mn(2+); Zn(2+); Mg(2+); Ca(2+).